Organism: Caenibius tardaugens NBRC 16725. Proteins placed by automatic annotation (unreviewed entries).

Member: phosphogluconate dehydratase (EC 4.2.1.12). Genes: edd (NT2_05_02670, U2YLS6)
  6-phospho-D-gluconate = 2-dehydro-3-deoxy-6-phospho-D-gluconate + H2O [RHEA:17277]

Pathway: Entner-Doudoroff pathway (carbohydrate metabolism) in Caenibius tardaugens NBRC 16725.
